Organism: Geodermatophilus poikilotrophus. Proteins placed by automatic annotation (unreviewed entries).

Sub-pathway: (S)-dihydroorotate from bicarbonate
Step 1 of 3: carbamoyl-phosphate synthase (glutamine-hydrolyzing) (EC 6.3.5.5); glutaminase (EC 3.5.1.2). Genes: carA (SAMN04488546_1023, A0A1I0AY15)
  hydrogencarbonate + L-glutamine + 2 ATP + H2O = carbamoyl phosphate + L-glutamate + 2 ADP + phosphate + 2 H(+) [RHEA:18633]
  L-glutamine + H2O = L-glutamate + NH4(+) [RHEA:15889]
Step 1 of 3: carbamoyl-phosphate synthase (glutamine-hydrolyzing) (EC 6.3.5.5); carbamoyl-phosphate synthase (ammonia) (EC 6.3.4.16). Genes: carB (SAMN04488546_1022, A0A1I0AY82)
  hydrogencarbonate + L-glutamine + 2 ATP + H2O = carbamoyl phosphate + L-glutamate + 2 ADP + phosphate + 2 H(+) [RHEA:18633]
  hydrogencarbonate + NH4(+) + 2 ATP = carbamoyl phosphate + 2 ADP + phosphate + 2 H(+) [RHEA:18029]
Step 2 of 3: aspartate carbamoyltransferase (EC 2.1.3.2). Genes: pyrB (SAMN04488546_1025, A0A1I0AYH4)
  carbamoyl phosphate + L-aspartate = N-carbamoyl-L-aspartate + phosphate + H(+) [RHEA:20013]
Step 3 of 3: dihydroorotase (EC 3.5.2.3). Genes: pyrC (SAMN04488546_1024, A0A1I0B0J5)
  (S)-dihydroorotate + H2O = N-carbamoyl-L-aspartate + H(+) [RHEA:24296]

Sub-pathway: UMP from orotate
Step 1 of 2: orotate phosphoribosyltransferase (EC 2.4.2.10). Genes: pyrE (SAMN04488546_3938, A0A1I0HQA0)
  orotidine 5'-phosphate + diphosphate = orotate + 5-phospho-alpha-D-ribose 1-diphosphate [RHEA:10380]
Step 2 of 2: orotidine-5'-phosphate decarboxylase (EC 4.1.1.23). Genes: pyrF (SAMN04488546_1020, A0A1I0AY42)
  orotidine 5'-phosphate + H(+) = UMP + CO2 [RHEA:11596]

Pathway: UMP biosynthesis via de novo pathway (pyrimidine metabolism) in Geodermatophilus poikilotrophus.
